MapMan bin: Cell wall organisation > hemicellulose > heteromannan > modification and degradation > endo-beta-1,4-mannanase
Species: Zea mays
Database: MapMan bin assignment (PLAZA 5.0)
Identifier: 21.2.3.2.2
Parent bin: Cell wall organisation > hemicellulose > heteromannan > modification and degradation

Genes assigned to this bin (6):
- LOC100280295 (putative endo-1,4-beta-mannosidase family protein)
- LOC103647149 (mannan endo-1,4-beta-mannosidase 8)
- LOC100191416 (uncharacterized LOC100191416)
- LOC103638326 (mannan endo-1,4-beta-mannosidase 6)
- LOC100279398 (uncharacterized LOC100279398)
- LOC103628997 (putative mannan endo-1,4-beta-mannosidase 5)
